A KEGG organism pathway
Organism: Candidatus Hodgkinia cicadicola TETULN (Prokaryotes > Bacteria > Alphaproteobacteria > Hodgkinia)
The steps and any description are KEGG's general ones. This genome's genes are matched to them by orthology.

[Reactions]
* GTP => Formamidopyrimidine nucleoside triphosphate. GTP + H2O <=> Formamidopyrimidine nucleoside triphosphate (R00428, EC 3.5.4.16). Catalysed by GTP cyclohydrolase IA: folE (HCTETULN_049).
* Formamidopyrimidine nucleoside triphosphate => 2,5-Diaminopyrimidine nucleoside triphosphate. Formamidopyrimidine nucleoside triphosphate + H2O <=> 2,5-Diaminopyrimidine nucleoside triphosphate + Formate (R05046, EC 3.5.4.16). Catalysed by GTP cyclohydrolase IA: folE.
* 2,5-Diaminopyrimidine nucleoside triphosphate <=> 2,5-Diamino-6-(5'-triphosphoryl-3',4'-trihydroxy-2'-oxopentyl)-amino-4-oxopyrimidine (R05048, EC 3.5.4.16). Catalysed by GTP cyclohydrolase IA: folE.
* 2,5-Diamino-6-(5'-triphosphoryl-3',4'-trihydroxy-2'-oxopentyl)-amino-4-oxopyrimidine => 7,8-Dihydroneopterin 3'-triphosphate. 7,8-Dihydroneopterin 3'-triphosphate + H2O <=> 2,5-Diamino-6-(5'-triphosphoryl-3',4'-trihydroxy-2'-oxopentyl)-amino-4-oxopyrimidine (R04639, EC 3.5.4.16). Catalysed by GTP cyclohydrolase IA: folE.

Name of this pathway: Folate biosynthesis - Candidatus Hodgkinia cicadicola TETULN
KEGG pathway hct00790
Class: Metabolism > Metabolism of cofactors and vitamins
